Urea cycle in Trichomalopsis sarcophagae

Class: Nitrogen metabolism. Proteins placed by automatic annotation (unreviewed entries).

Sub-pathway: (N(omega)-L-arginino)succinate from L-aspartate and L-citrulline
Step 1 of 1: argininosuccinate synthase (EC 6.3.4.5). Genes: TSAR_001703 (A0A232FI12)
  L-citrulline + L-aspartate + ATP = 2-(N(omega)-L-arginino)succinate + AMP + diphosphate + H(+) [RHEA:10932]

Sub-pathway: L-ornithine and urea from L-arginine
Step 1 of 1: arginase (EC 3.5.3.1). Genes: TSAR_004606 (A0A232EWS0)
  L-arginine + H2O = urea + L-ornithine [RHEA:20569]
